Organism: Lactuca sativa
Source: MapMan bin assignment (PLAZA 5.0)

Genes assigned to this bin (8):
Lsat_1_v5_gn_3_2180, Lsat_1_v5_gn_6_90301, Lsat_1_v5_gn_9_59600, Lsat_1_v5_gn_3_3081, Lsat_1_v5_gn_2_125041, Lsat_1_v5_gn_3_3061, Lsat_1_v5_gn_2_128981, Lsat_1_v5_gn_2_125121

MapMan bin: Carbohydrate metabolism > sucrose metabolism > degradation > invertase activities > acid beta-fructofuranosidase (VIN)
Identifier: 3.1.4.1.2
Parent bin: Carbohydrate metabolism > sucrose metabolism > degradation > invertase activities
